Protein translocation > endoplasmic reticulum > co-translational insertion system > SRP (signal recognition particle) receptor complex > component SR-alpha
Chenopodium quinoa, MapMan bin assignment (MapMan store resource 546)

Identifier: 23.3.1.2.1
Parent bin: Protein translocation > endoplasmic reticulum > co-translational insertion system > SRP (signal recognition particle) receptor complex

Genes assigned to this bin (2):
- aur62003540-ra
- aur62017854-ra
